LPS lipid A biosynthesis in Nocardioides pocheonensis

Class: Bacterial outer membrane biogenesis. Proteins placed by automatic annotation (unreviewed entries).

Member: UDP-N-acetylglucosamine diphosphorylase (EC 2.7.7.23); glucosamine-1-phosphate N-acetyltransferase (EC 2.3.1.157). Genes: glmU (EFL26_20925, A0A3N0GHF5)
  N-acetyl-alpha-D-glucosamine 1-phosphate + UTP + H(+) = UDP-N-acetyl-alpha-D-glucosamine + diphosphate [RHEA:13509]
  alpha-D-glucosamine 1-phosphate + acetyl-CoA = N-acetyl-alpha-D-glucosamine 1-phosphate + CoA + H(+) [RHEA:13725]
